Tryptophan metabolism - Kutzneria buriramensis
KEGG pathway kbr00380
Organism: Kutzneria buriramensis (Prokaryotes > Bacteria > Actinomycetota > Kutzneria)
Projected from a reference pathway through KEGG orthologs, so not all of it need apply to this organism.
Only part of this genome's gene assignments is listed here.
Class: Metabolism > Amino acid metabolism

Reactions:
  L-Formylkynurenine => L-Kynurenine. L-Formylkynurenine + H2O <=> Formate + L-Kynurenine (R01959, EC 3.5.1.9). Catalysed by arylformamidase: Q4V65_06665.
  3-Hydroxy-L-kynurenine => 3-Hydroxyanthranilate. 3-Hydroxy-L-kynurenine + H2O <=> 3-Hydroxyanthranilate + L-Alanine (R02668, EC 3.7.1.3). Catalysed by kynureninase: kynU (Q4V65_07870).
  3-Hydroxyanthranilate => Cinnavalininate. 2 3-Hydroxyanthranilate + 4 Oxygen <=> Cinnavalininate + 2 Superoxide + 2 Hydrogen peroxide + 2 H+ (R02670, EC 1.11.1.21). Catalysed by catalase-peroxidase: katG (Q4V65_46075).
  Indole-3-acetaldehyde => Indole-3-acetate. Indole-3-acetaldehyde + NAD+ + H2O <=> Indole-3-acetate + NADH + H+ (R02678, EC 1.2.1.3). Catalysed by aldehyde dehydrogenase (NAD+): Q4V65_48155.
  L-Formylkynurenine => Formylanthranilate. L-Formylkynurenine + H2O <=> Formylanthranilate + L-Alanine (R03936, EC 3.7.1.3). Catalysed by kynureninase: kynU.
  Formylanthranilate => Anthranilate. Formylanthranilate + H2O <=> Formate + Anthranilate (R00988, EC 3.5.1.9). Catalysed by arylformamidase: Q4V65_06665.
  L-Kynurenine => Anthranilate. L-Kynurenine + H2O <=> Anthranilate + L-Alanine (R00987, EC 3.7.1.3). Catalysed by kynureninase: kynU.
  2-Oxoadipate => Glutaryl-CoA. 2-Oxoadipate + CoA + NAD+ <=> Glutaryl-CoA + CO2 + NADH + H+ (R01933, EC 1.2.1.-). Catalysed by dihydrolipoyl dehydrogenase: lpdA (Q4V65_14925), lpdA (Q4V65_16475).
  Crotonoyl-CoA => (S)-3-Hydroxybutanoyl-CoA. (S)-3-Hydroxybutanoyl-CoA <=> Crotonoyl-CoA + H2O (R03026, EC 4.2.1.17). Catalysed by enoyl-CoA hydratase: Q4V65_28750, Q4V65_32495.
  Acetoacetyl-CoA => Acetyl-CoA. 2 Acetyl-CoA <=> CoA + Acetoacetyl-CoA (R00238, EC 2.3.1.9). Catalysed by acetyl-CoA C-acetyltransferase: Q4V65_07650.
  5-Hydroxy-N-formylkynurenine => 5-Hydroxykynurenine. 5-Hydroxy-N-formylkynurenine + H2O <=> 5-Hydroxykynurenine + Formate (R04911, EC 3.5.1.9). Catalysed by arylformamidase: Q4V65_06665.
  5-Hydroxyindoleacetaldehyde => 5-Hydroxyindoleacetate. 5-Hydroxyindoleacetaldehyde + NAD+ + H2O <=> 5-Hydroxyindoleacetate + H+ + NADH (R04903, EC 1.2.1.3). Catalysed by aldehyde dehydrogenase (NAD+): Q4V65_48155.
